# Photosynthesis > photophosphorylation > chlororespiration > NADH dehydrogenase-like (NDH) complex > assembly and maintenance > assembly factor (CRR41)

Organism: Digitaria exilis
Source: MapMan bin assignment (PLAZA 5.0)

Genes assigned to this bin (2):
- Dexi5A01G0023150
- Dexi5B01G0023420

Identifier: 1.1.8.1.6.8
Parent bin: Photosynthesis > photophosphorylation > chlororespiration > NADH dehydrogenase-like (NDH) complex > assembly and maintenance
